Organism: Limnobacter SAORIC-580, genome GCF_013004065.1 (Betaproteobacteria); 6 of 9 orthologous groups of one pathway present.

- NadB, Aspartate oxidase (COG0029; EC 1.4.3.16): HKT17_RS02770 (WP_171097651.1, 533 aa)
- NadA, Quinolinate synthase (COG0379; EC 2.5.1.72): HKT17_RS02760 (WP_240965941.1, 378 aa)
- NadC, Nicotinate-nucleotide pyrophosphorylase (COG0157; EC 2.4.2.19): HKT17_RS02765 (WP_105028222.1, 288 aa)
- NadD, Nicotinate mononucleotide adenylyltransferase (COG1057; EC 2.7.7.18): HKT17_RS02690 (WP_171097633.1, 216 aa)
- NadE, NAD+ synthase (COG0171; EC 6.3.1.5): HKT17_RS07995 (WP_171099153.1, 551 aa)
- PncC, Nicotinamide mononucleotide deamidase (COG1546; EC 3.5.1.42): HKT17_RS11465 (WP_105027025.1, 165 aa)
Not found in this genome: PncB (COG1488), NadR (COG1056), NadR3 (COG3172)

Pathway or system: NAD biosynthesis.
